L-methionine biosynthesis via salvage pathway in Dyella marensis

Class: Amino-acid biosynthesis. Proteins placed by automatic annotation (unreviewed entries).

Sub-pathway: L-methionine from S-methyl-5-thio-alpha-D-ribose 1-phosphate
Step 1 of 6: S-methyl-5-thioribose-1-phosphate isomerase (EC 5.3.1.23). Genes: mtnA (SAMN02799615_00405, A0A1I1XW45)
  5-(methylsulfanyl)-alpha-D-ribose 1-phosphate = 5-(methylsulfanyl)-D-ribulose 1-phosphate [RHEA:19989]
  5-deoxy-alpha-D-ribose 1-phosphate = 5-deoxy-D-ribulose 1-phosphate [RHEA:61296]
Step 2 of 6: methylthioribulose 1-phosphate dehydratase (EC 4.2.1.109). Genes: mtnB (SAMN02799615_00542, A0A1I1Y960)
  5-(methylsulfanyl)-D-ribulose 1-phosphate = 5-methylsulfanyl-2,3-dioxopentyl phosphate + H2O [RHEA:15549]
Step 3 of 6: acireductone synthase (EC 3.1.3.77). Genes: mtnC (SAMN02799615_00544, A0A1I1Y9T8)
  5-methylsulfanyl-2,3-dioxopentyl phosphate + H2O = 1,2-dihydroxy-5-(methylsulfanyl)pent-1-en-3-one + phosphate [RHEA:21700]
Step 5 of 6: acireductone dioxygenase (Ni(2+)-requiring) (EC 1.13.11.53); acireductone dioxygenase (Fe(2+)-requiring) (EC 1.13.11.54). Genes: mtnD (SAMN02799615_00543, A0A1I1Y9Q3)
  1,2-dihydroxy-5-(methylsulfanyl)pent-1-en-3-one + O2 = 3-(methylsulfanyl)propanoate + CO + formate + 2 H(+) [RHEA:14161]
  1,2-dihydroxy-5-(methylsulfanyl)pent-1-en-3-one + O2 = 4-methylsulfanyl-2-oxobutanoate + formate + 2 H(+) [RHEA:24504]
